MapMan bin: 7 > 16 > 1 > 1
Species: Solanum tuberosum
Database: MapMan bin assignment (Mercator4 v7, UniTato)
Identifier: 7.16.1.1
Parent bin: 7 > 16 > 1

Genes assigned to this bin (1):
- Soltu.DM.07G023320
